# Cell cycle organisation > cell cycle control > regulation > key regulator (RBR)

Organism: Erigeron canadensis
Source: MapMan bin assignment (PLAZA 5.0)

Genes assigned to this bin (1):
- ECA246G4717

Identifier: 13.1.2.2
Parent bin: Cell cycle organisation > cell cycle control > regulation
